Organism: Propionibacterium australiense. Proteins placed by automatic annotation (unreviewed entries).

Sub-pathway: NH(3) and pyruvate from L-alanine
Step 1 of 1: alanine dehydrogenase (EC 1.4.1.1). Genes: PROPAUS_2545 (A0A383S969)
  L-alanine + NAD(+) + H2O = pyruvate + NH4(+) + NADH + H(+) [RHEA:18405]

Pathway: L-alanine degradation via dehydrogenase pathway (amino-acid degradation) in Propionibacterium australiense.
